Organism: Acetobacter persici. Proteins placed by automatic annotation (unreviewed entries).

Member: methylisocitrate lyase (EC 4.1.3.30). Genes: prpB (DmAi_13900, A0A6V8I745)
  (2S,3R)-3-hydroxybutane-1,2,3-tricarboxylate = pyruvate + succinate [RHEA:16809]

Pathway: propanoate degradation (organic acid metabolism) in Acetobacter persici.
